Organism: Pangasianodon hypophthalmus. Proteins placed by automatic annotation (unreviewed entries).

Sub-pathway: D-glyceraldehyde 3-phosphate and glycerone phosphate from D-glucose
Step 1 of 4: hexokinase (EC 2.7.1.1); glucokinase (EC 2.7.1.2). Genes: PHYPO_G00176510 (A0A5N5PRV0)
  D-glucose + ATP = D-glucose 6-phosphate + ADP + H(+) [RHEA:17825]
  a D-hexose + ATP = a D-hexose 6-phosphate + ADP + H(+) [RHEA:22740]
Step 1 of 4: hexokinase (EC 2.7.1.1); glucokinase (EC 2.7.1.2). Genes: PHYPO_G00143710 (A0A5N5KEK3), PHYPO_G00176500 (A0A5N5PPI6)
  D-glucose + ATP = D-glucose 6-phosphate + ADP + H(+) [RHEA:17825]
  a D-hexose + ATP = a D-hexose 6-phosphate + ADP + H(+) [RHEA:22740]
  D-fructose + ATP = D-fructose 6-phosphate + ADP + H(+) [RHEA:16125]
Step 1 of 4: hexokinase (EC 2.7.1.1); glucokinase (EC 2.7.1.2); mannokinase (EC 2.7.1.7). Genes: PHYPO_G00237290 (A0A5N5NNN0)
  D-glucose + ATP = D-glucose 6-phosphate + ADP + H(+) [RHEA:17825]
  a D-hexose + ATP = a D-hexose 6-phosphate + ADP + H(+) [RHEA:22740]
  D-fructose + ATP = D-fructose 6-phosphate + ADP + H(+) [RHEA:16125]
  D-mannose + ATP = D-mannose 6-phosphate + ADP + H(+) [RHEA:11028]
Step 2 of 4: glucose-6-phosphate isomerase (EC 5.3.1.9). Genes: pgi (PHYPO_G00243720, A0A5N5NFW7), pgi (PHYPO_G00212000, A0A5N5P613), pgi (PHYPO_G00211990, A0A5N5P625)
  alpha-D-glucose 6-phosphate = beta-D-fructose 6-phosphate [RHEA:11816]
Step 3 of 4: 6-phosphofructokinase (EC 2.7.1.11). Genes: PHYPO_G00068930 (A0A5N5LVJ0), PHYPO_G00023000 (A0A5N5MXD0), PHYPO_G00208260 (A0A5N5PEF2), PHYPO_G00099260 (A0A5N5PW35), PHYPO_G00010070 (A0A5N5Q777)
  beta-D-fructose 6-phosphate + ATP = beta-D-fructose 1,6-bisphosphate + ADP + H(+) [RHEA:16109]
Step 4 of 4: fructose-bisphosphate aldolase (EC 4.1.2.13). Genes: PHYPO_G00058650 (A0A5N5M3A4), PHYPO_G00050890 (A0A5N5M5E6), PHYPO_G00032060 (A0A5N5MJT7), PHYPO_G00220010 (A0A5N5NWU1)
  beta-D-fructose 1,6-bisphosphate = D-glyceraldehyde 3-phosphate + dihydroxyacetone phosphate [RHEA:14729]

Sub-pathway: D-glyceraldehyde 3-phosphate from glycerone phosphate
Step 1 of 1: triose-phosphate isomerase (EC 5.3.1.1); methylglyoxal synthase (EC 4.2.3.3). Genes: PHYPO_G00008470 (A0A5N5Q6M9)
  D-glyceraldehyde 3-phosphate = dihydroxyacetone phosphate [RHEA:18585]
  dihydroxyacetone phosphate = methylglyoxal + phosphate [RHEA:17937]

Sub-pathway: pyruvate from D-glyceraldehyde 3-phosphate
Step 1 of 5: glyceraldehyde-3-phosphate dehydrogenase (phosphorylating) (EC 1.2.1.12); glyceraldehyde-3-phosphate dehydrogenase (NAD(P)(+)) (phosphorylating) (EC 1.2.1.59). Genes: PHYPO_G00124890 (A0A5N5KR48)
  D-glyceraldehyde 3-phosphate + phosphate + NAD(+) = (2R)-3-phospho-glyceroyl phosphate + NADH + H(+) [RHEA:10300]
Step 1 of 5: glyceraldehyde-3-phosphate dehydrogenase (phosphorylating) (EC 1.2.1.12); glyceraldehyde-3-phosphate dehydrogenase (NAD(P)(+)) (phosphorylating) (EC 1.2.1.59). Genes: PHYPO_G00006190 (A0A5N5Q6M7)
  D-glyceraldehyde 3-phosphate + phosphate + NAD(+) = (2R)-3-phospho-glyceroyl phosphate + NADH + H(+) [RHEA:10300]
  S-nitroso-L-cysteinyl-[GAPDH] + L-cysteinyl-[protein] = L-cysteinyl-[GAPDH] + S-nitroso-L-cysteinyl-[protein] [RHEA:66684]
Step 2 of 5: phosphoglycerate kinase (EC 2.7.2.3). Genes: PHYPO_G00058310 (A0A5N5M384)
  (2R)-3-phosphoglycerate + ATP = (2R)-3-phospho-glyceroyl phosphate + ADP [RHEA:14801]
Step 4 of 5: phosphopyruvate hydratase (EC 4.2.1.11). Genes: PHYPO_G00250490 (A0A5N5J8A6), PHYPO_G00157320 (A0A5N5JXF4), PHYPO_G00069830 (A0A5N5LTS6), PHYPO_G00013070 (A0A5N5N488)
  (2R)-2-phosphoglycerate = phosphoenolpyruvate + H2O [RHEA:10164]
Step 5 of 5: pyruvate kinase (EC 2.7.1.40). Genes: PHYPO_G00244920 (A0A5N5NG49), PHYPO_G00217520 (A0A5N5P892), PHYPO_G00000060 (A0A5N5Q4T5)
  pyruvate + ATP = phosphoenolpyruvate + ADP + H(+) [RHEA:18157]

Not placed at a step:
Other members. Genes: PHYPO_G00173450 (A0A5N5JJF6), PHYPO_G00104630 (A0A5N5PX68)

Pathway: glycolysis (carbohydrate degradation) in Pangasianodon hypophthalmus.
